Erythritol degradation in Devosia marina

Class: Carbohydrate metabolism. Proteins placed by automatic annotation (unreviewed entries).

Member: L-erythrulose-1-phosphate isomerase (EC 5.3.1.33). Genes: tpiA (GO014_03620, A0A7X3FP14)
  L-erythrulose 1-phosphate = D-erythrulose 4-phosphate [RHEA:49588]
